Organism: Oryza sativa Japonica Group
Source: MapMan bin assignment (MapMan store resource 541)

Genes assigned to this bin (2):
- LOC4325928 (ADP,ATP carrier protein 2, chloroplastic)
- LOC4328685 (plastidic ATP/ADP-transporter)

MapMan bin: Solute transport > carrier-mediated transport > MFS superfamily > ATP:ADP antiporter (NTT)
Identifier: 24.2.2.14
Parent bin: Solute transport > carrier-mediated transport > MFS superfamily
